# Cellular respiration > tricarboxylic acid cycle > 2-oxoglutarate dehydrogenase complex

Organism: Lupinus albus
Source: MapMan bin assignment (PLAZA 5.0)

Cellular respiration > tricarboxylic acid cycle > 2-oxoglutarate dehydrogenase complex > component E1 (3):
- Lalb_Chr04g0257881
- Lalb_Chr10g0091801
- Lalb_Chr17g0336221

Cellular respiration > tricarboxylic acid cycle > 2-oxoglutarate dehydrogenase complex > component E2 (3):
- Lalb_Chr10g0107071
- Lalb_Chr17g0348601
- Lalb_Chr04g0248311

Cellular respiration > tricarboxylic acid cycle > 2-oxoglutarate dehydrogenase complex > dihydrolipoamide dehydrogenase component E3 (2):
Lalb_Chr07g0181861, Lalb_Chr13g0298771

Identifier: 2.3.4
Parent bin: Cellular respiration > tricarboxylic acid cycle
Child terms with annotated genes: Cellular respiration > tricarboxylic acid cycle > 2-oxoglutarate dehydrogenase complex > component E1 (3); Cellular respiration > tricarboxylic acid cycle > 2-oxoglutarate dehydrogenase complex > component E2 (3); Cellular respiration > tricarboxylic acid cycle > 2-oxoglutarate dehydrogenase complex > dihydrolipoamide dehydrogenase component E3 (2)
